# A6HXM1
Organism: Rattus norvegicus (translated from human by orthology)
Evidence: text mining, prediction, high-throughput screens or automatic expansion of pathway diagrams; not curated as such by hand
Identifier: A6HXM1

Text-mined or predicted regulation:
Transcription factors without a cited paper, each regulates transcription of A6HXM1: A0A8I5ZMQ8, Hnf4a [PAZAR, DoRothEA confidence D]